Glycine, serine and threonine metabolism in Staphylococcus pragensis
Subsystem of 1611836.4 (emmamglass/ProbioticsAndWomensHealth), a genome-scale metabolic model of Staphylococcus pragensis. It holds 28 reactions and 32 genes.
The model file names no subsystems; reactions are grouped by the subsystem or pathway that their identifiers have in BiGG, VMH, KEGG or MetaCyc, so a group may be only a fragment of its pathway.
Gene identifiers with a prefix, such as shom:EGX58_10995, appear to be sequence matches in KEGG and can belong to other species.

reaction | equation | compartment | EC | gene rule | PMID
rxn33994_c: Tryptophan Synthase | L-Serine + Indoleglycerol phosphate <-> H2O + L-Tryptophan + Glyceraldehyde3-phosphate | cytosol | 4.2.1.20 | shom:EGX58_10995 or sha:SH1536 | -
rxn32961_c: L-Serine Ammonia-Lyase | L-Serine -> NH3 + Pyruvate | cytosol | 4.2.1.13, 4.3.1.17, 4.3.1.19 | sha:SH0972 or sha:SH0538 or shom:EGX58_06265 | -
rxn33642_c: Serine--Pyruvate Aminotransferase | Pyruvate + L-Serine <-> L-Alanine + Hydroxypyruvate | cytosol | 2.6.1.51 | mpsy:CEK71_18030 | -
rxn33134_c: Serine--Glyoxylate Aminotransferase | Glyoxalate + L-Serine <-> Hydroxypyruvate + Glycine | cytosol | 2.6.1.45 | mpsy:CEK71_18030 | -
rxn35212_c: Glycine Transaminase | Glyoxalate + L-Glutamate <-> 2-Oxoglutarate + Glycine | cytosol | 2.6.1.4, 2.6.1.44 | mpsy:CEK71_18030 | -
rxn30384_c: Glycine-Cleavage Complex (Lipoylprotein), Mitochondrial | Lipoylprotein + Glycine + H+ <-> CO2 + S-Aminomethyldihydrolipoylprotein | cytosol | 1.4.4.2 | shh:ShL2_01264 or shom:EGX58_10325 | -
rxn06600_c: S-Aminomethyldihydrolipoylprotein:(6S)-Tetrahydrofolate Aminomethyltransferase (Ammonia-Forming) | Tetrahydrofolate + S-Aminomethyldihydrolipoylprotein <-> 5-10-Methylenetetrahydrofolate + Dihydrolipolprotein + NH3 | cytosol | 2.1.2.10 | sha:SH1379 | -
rxn38130_c: 5,10-Methylenetetrahydrofolate:glycine hydroxymethyltransferase | L-Serine + Tetrahydrofolate <-> H2O + Glycine + 5-10-Methylenetetrahydrofolate | cytosol | 2.1.2.1 | sha:SH0922 | -
rxn35211_c: Acetyl-Coa:Glycine C-Acetyltransferase | Acetyl-CoA + Glycine <-> L-2-Amino-acetoacetate + CoA | cytosol | 2.3.1.29 | sha:SH2457 | -
rxn33043_c: L-Threonine:NAD+ oxidoreductase | NAD + L-Threonine <-> NADH + H+ + L-2-Amino-acetoacetate | cytosol | 1.1.1.103 | spib:G8759_17270 | -
rxn38981_c: Rxn0-5234.M.Chlamyexp.L-Allo-Threonine | L-Allothreonine <-> Glycine + Acetaldehyde | cytosol | 4.1.2.48, 4.1.2.49, 4.1.2.5 | sha:SH1592 | -
rxn35214_c: Threonine Aldolase | L-Threonine <-> Glycine + Acetaldehyde | cytosol | 4.1.2.5 | sha:SH1592 | -
rxn30386_c: dihydrolipoylprotein:NAD+ oxidoreductase | NAD + Dihydrolipolprotein <-> NADH + H+ + Lipoylprotein | cytosol | 1.8.1.4 | scar:DWB96_06740 or sha:SH1856 | -
rxn27943_c: D-Glycerate Dehydrogenase | NAD + Glycerate <-> NADH + H+ + Hydroxypyruvate | cytosol | 1.1.1.26, 1.1.1.29, 1.1.1.81 | sha:SH0752 or sha:SH2023 or sha:SH0070 or cbv:U729_6 | -
rxn27724_c: Aspartate Kinase | ATP + L-Aspartate <-> 4-Phospho-L-aspartate + ADP | cytosol | 2.7.2.4 | shh:ShL2_01398 or sha:SH1580 | -
rxn33374_c: Aspartate-Semialdehyde Dehydrogenase | NADPH + H+ + 4-Phospho-L-aspartate <-> NADP + Phosphate + L-Aspartate4-semialdehyde | cytosol | 1.2.1.11 | kci:CKCE_0405 or sha:SH1517 | -
rxn27933_c: Homoserine Dehydrogenase | NAD + L-Homoserine <-> L-Aspartate4-semialdehyde + NADH + H+ | cytosol | 1.1.1.3 | shom:EGX58_11205 | -
rxn27932_c: Homoserine Dehydrogenase | NADP + L-Homoserine <-> NADPH + H+ + L-Aspartate4-semialdehyde | cytosol | 1.1.1.3 | shom:EGX58_11205 | -
rxn27728_c: Betaine-Aldehyde Dehydrogenase | Betaine aldehyde + H2O + NAD <-> BET + NADH + 2 H+ | cytosol | 1.2.1.8 | shh:ShL2_00334 | -
rxn33145_c: P-Cumic Alcohol:Nadp+ Oxidoreductase | H2O + NADP + Betaine aldehyde <-> NADPH + 2 H+ + BET | cytosol | 1.2.1.8 | shh:ShL2_00334 | -
rxn31801_c: Phosphoglycerate Dehydrogenase | NAD + 3-Phosphoglycerate <-> 3-Phosphonooxypyruvate + NADH + H+ | cytosol | 1.1.1.95 | sha:SH1200 | -
rxn01142_c: Creatine amidinohydrolase | Creatine + H2O -> Sarcosine + Urea | cytosol | 3.5.3.3 | mamo:A6B35_32655 | -
rxn16641_c: R09800 | Ectoine + H2O <-> (2S)-2-acetamido-4-aminobutanoate | cytosol | 3.5.4.44 | bco:Bcell_3360 | -
rxn16642_c: N2-acetyl-L-2,4-diaminobutanoate amidohydrolase | (2S)-2-acetamido-4-aminobutanoate + H2O <-> L-2,4-Diaminobutyrate + Acetate | cytosol | 3.5.1.-, 3.5.1.125 | daa:AKL17_0185 | -
rxn33507_c: Cystathionine gamma-lyase | Cystathionine + H2O -> NH3 + L-Cysteine + 2-Oxobutyrate | cytosol | 4.4.1.1 | sha:SH2548 | -
rxn38153_c: ATP:L-homoserine O-phosphotransferase | ATP + L-Homoserine -> ADP + H+ + O-Phospho-L-homoserine | cytosol | 2.7.1.39 | sha:SH1577 | -
rxn31088_c: O-Phospho-L-homoserine phospho-lyase (adding water) | O-Phospho-L-homoserine + H2O -> Phosphate + L-Threonine | cytosol | 4.2.3.1, 4.2.99.2 | sha:SH1578 | -
rxn30143_c: L-serine dehydratase | L-Threonine -> NH3 + 2-Oxobutyrate | cytosol | 4.3.1.19 | sha:SH0972 | -

Genes: shom:EGX58_10995, sha:SH1536, sha:SH0972, sha:SH0538, shom:EGX58_06265, mpsy:CEK71_18030, sha:SH1379, shh:ShL2_01264, shom:EGX58_10325, daa:AKL17_0185, sha:SH2457, sha:SH0752, sha:SH2023, sha:SH0070, cbv:U729_6, sha:SH1592, shh:ShL2_01398, sha:SH1580, scar:DWB96_06740, sha:SH1856, shh:ShL2_00334, sha:SH1578, spib:G8759_17270, sha:SH1200, mamo:A6B35_32655, shom:EGX58_11205, kci:CKCE_0405, sha:SH1517, bco:Bcell_3360, sha:SH0922, sha:SH2548, sha:SH1577